Pathway: Phototransduction - fly - Helicoverpa armigera (cotton bollworm)
KEGG pathway haw04745
Organism: Helicoverpa armigera (cotton bollworm) (Eukaryotes > Animals > Insects > Lepidoptera)
Genes are placed on KEGG's reference pathway by orthology. The organism may not use every step.
Class: Organismal Systems > Sensory system

Phototransduction is the process that converts the signal of light (photons) into a change of membrane potential in photoreceptor cells. Drosophila visual signaling is initiated with the activation of rhodopsin by light. Rhodopsin is composed of a protein, opsin, covalently linked to a chromophore, 3-hydroxy-11-cis-retinal. Upon absorption of a light photon the chromophore is isomerized from the 11-cis to the all-trans configuration which induces a structural change that activates the opsin. This photoconversion activates heterotrimeric Gq protein via GTP-GDP exchange, releasing the G(alpha)q subunit. G(alpha)q activates PLC, generating InsP3 and DAG from PIP2. DAG may further release polyunsaturated fatty acids (PUFAs) via action of DAG lipase. This reaction leads to the opening of cation-selective channels (trp and trpl genes) and causes the depolarization of the photoreceptor cells. The transduction proteins rhodopsin, G(alpha)q, PLC, PKC, TRP, and TRPL are coordinated by a polymer of INAD scaffold proteins.

Interactions and regulation (reference wiring, genes placed by orthology):
Key: -> activation, -| inhibition, => induced expression, =| repressed expression, --- binding, -+- dissociation, ..> indirect effect, -/- lost interaction, ... state change.
Eip63F-1 group (Eip63F-1, 110377875 [CALM], 110382627 [CALM], 110383498 [CALM]) --- ninaC/110374064 [MYO3]
ninaC/110374064 [MYO3] --- A1 group (A1, A3, A2, 110378449 [ACTB_G1], 135116671 [ACTB_G1])
Arr2 --- ninaC/110374064 [MYO3]
Galphaq/Ggamma30A -> norpA/Plc21C
norpA/Plc21C -> Diacylglycerol; D-myo-Inositol 1,4,5-trisphosphate
Diacylglycerol -> Pkc53E
D-myo-Inositol 1,4,5-trisphosphate -> Itpr
CaMKII -| Arr2 (phosphorylation)
Calcium cation -> Pkc53E
Calcium cation --- Eip63F-1 group
Arr2 ... Arr2

Genes:
Gprk1 (110372807): beta-adrenergic-receptor kinase [K00910; EC 2.7.11.15]
Eip63F-1 (110375878): calcium-binding protein E63-1 isoform X1 [K02183]
110377875: calmodulin isoform X1 [K02183]
110382627: calmodulin-beta isoform X1 [K02183]
110383498: calmodulin-like protein 4 [K02183]
Pkc53E (110374922): protein kinase C, brain isozyme isoform X1 [K02677; EC 2.7.11.13]
CaMKII (110375303): calcium/calmodulin-dependent protein kinase (CaM kinase) II [K04515; EC 2.7.11.17]
Ggamma30A (110378122): guanine nucleotide-binding protein G(I)/G(S)/G(O) subunit gamma-13 [K04547]
Galphaq (110384049): guanine nucleotide-binding protein G(q) subunit alpha [K04634]
Itpr (110375060): inositol 1,4,5-triphosphate receptor type 1 [K04958]
A1 (110378032): actin, muscle [K05692]
110378449: actin-A3b, cytoplasmic [K05692]
A3 (110378454): actin, cytoplasmic A3a [K05692]
A2 (110380876): actin, muscle-type A2 [K05692]
135116671: actin-5C [K05692]
norpA (110382881): 1-phosphatidylinositol 4,5-bisphosphate phosphodiesterase isoform X1 [K05858; EC 3.1.4.11]
Plc21C (110384330): 1-phosphatidylinositol 4,5-bisphosphate phosphodiesterase classes I and II [K05858; EC 3.1.4.11]
110374064: myosin-IIIb isoform X2 [K08834; EC 2.7.11.1]
ninaC (126053504): neither inactivation nor afterpotential protein C [K08834; EC 2.7.11.1]
trpl (110382734): transient-receptor-potential-like protein [K13803]
Arr2 (110380976): arrestin-2 [K13805]
inaE (110369941): sn1-specific diacylglycerol lipase [K13806; EC 3.1.1.116]
rdgC (110372300): serine/threonine-protein phosphatase with EF-hands [K13807; EC 3.1.3.16]
